# Amino acid metabolism > biosynthesis > aspartate family > aspartate-derived amino acids > methionine

Organism: Punica granatum
Source: MapMan bin assignment (PLAZA 5.0)

Amino acid metabolism > biosynthesis > aspartate family > aspartate-derived amino acids > methionine > transsulfuration pathway (3):
PGR004G0017, PGR031G1759, PGR044G2076

Amino acid metabolism > biosynthesis > aspartate family > aspartate-derived amino acids > methionine > L-homocysteine S-methyltransferase activities (3):
PGR042G0875, PGR119G0140, PGR142G1370

Amino acid metabolism > biosynthesis > aspartate family > aspartate-derived amino acids > methionine > S-methylmethionine cycle (5):
PGR004G1463, PGR075G0001, PGR119G2068, PGR119G1773, PGR042G1044

Amino acid metabolism > biosynthesis > aspartate family > aspartate-derived amino acids > methionine > salvage pathway (10):
- PGR142G1140
- PGR042G3985
- PGR042G2276
- PGR004G2750
- PGR042G1356
- PGR142G2025
- PGR142G3714
- PGR142G4103
- PGR142G3659
- PGR083G2586

Identifier: 4.1.2.2.6
Parent bin: Amino acid metabolism > biosynthesis > aspartate family > aspartate-derived amino acids
Child terms with annotated genes: Amino acid metabolism > biosynthesis > aspartate family > aspartate-derived amino acids > methionine > transsulfuration pathway (3); Amino acid metabolism > biosynthesis > aspartate family > aspartate-derived amino acids > methionine > L-homocysteine S-methyltransferase activities (3); Amino acid metabolism > biosynthesis > aspartate family > aspartate-derived amino acids > methionine > S-methylmethionine cycle (5); Amino acid metabolism > biosynthesis > aspartate family > aspartate-derived amino acids > methionine > salvage pathway (10)
